MapMan bin: Protein translocation > chloroplast > inner envelope TIC translocation system > TIC-20 complex > component Tic100
Species: Durio zibethinus
Database: MapMan bin assignment (PLAZA 5.0)
Identifier: 23.1.3.1.3
Parent bin: Protein translocation > chloroplast > inner envelope TIC translocation system > TIC-20 complex

Genes assigned to this bin (1):
- Duzib150G0107
